# Protein modification > phosphorylation > TKL protein kinase superfamily > protein kinase (LRK10-1-like)

Organism: Gossypium hirsutum
Source: MapMan bin assignment (PLAZA 5.0)

Genes assigned to this bin (11):
Gohir.A03G145500, Gohir.A03G148700, Gohir.A09G049300, Gohir.A09G176400, Gohir.A11G165500, Gohir.A12G054600, Gohir.D02G171650, Gohir.D09G050200, Gohir.D09G172100, Gohir.D11G171500, Gohir.D12G053400

Identifier: 18.4.1.20
Parent bin: Protein modification > phosphorylation > TKL protein kinase superfamily
